A KEGG organism pathway
Organism: Macaca nemestrina (pig-tailed macaque) (Eukaryotes > Animals > Mammals > Primates)
Genes are placed on KEGG's reference pathway by orthology. The organism may not use every step.

Interactions and regulation (reference wiring, genes placed by orthology)
Key: -> activation, -| inhibition, => induced expression, =| repressed expression, --- binding, -+- dissociation, ..> indirect effect, -/- lost interaction, ... state change.
Acetylcholine -> CHRM1 group (CHRM1, CHRM2, CHRM3, CHRM4, CHRM5)
L-Adrenaline/L-Noradrenaline -> ADRA1A group (ADRA1A, ADRA1B, ADRA1D, ADRA2A, ADRA2B, ADRA2C, ADRB1, ADRB2, ADRB3)
Dopamine -> DRD1 group (DRD1, DRD2, DRD3, DRD4, DRD5)
GHRL -> GHSR
KISS1 -> KISS1R
POMC -> MC2R/MC3R/MC4R
PRSS2 group (PRSS2, F2, PLG, CTSG, GZMA, 105471231 [PRSS1_2_3], 105471234 [PRSS1_2_3], 105471238 [PRSS1_2_3], 105471239 [PRSS1_2_3], 105471241 [PRSS1_2_3], 105471423 [PRSS1_2_3], 112424852 [PRSS1_2_3]) -> F2R group (F2R, F2RL1, F2RL2, F2RL3)
UTS2/UTS2B -> UTS2R
AVP -> AVPR1A/AVPR1B/AVPR2
Anandamide/2-Arachidonoylglycerol -> CNR1/CNR2
2-Acetyl-1-alkyl-sn-glycero-3-phosphocholine -> PTAFR
CALCB group (CALCB, ADM, IAPP, 105486932 [CALC]) -> CALCR/CALCRL
CRH group (CRH, UCN, UCN2, UCN3) -> CRHR1/CRHR2
Calcitonin -> CALCR/CALCRL
SLURP2 group (SLURP2, LYPD6, LYPD6B, LYNX1) -> CHRNA1 group (CHRNA1, CHRNA2, CHRNA3, CHRNA4, CHRNA5, CHRNA6, CHRNA7, CHRNA9, CHRNA10, CHRNB1, CHRNB2, CHRNB3, CHRNB4, CHRND, CHRNE, CHRNG)
N-Acetylaspartylglutamate -> GRIN1 group (GRIN1, GRIN2A, GRIN2B, GRIN2C, GRIN2D, GRIN3A, GRIN3B)
4-Aminobutanoate -> GABRA1 group (GABRA1, GABRA6, GABRA4, GABRA2, GABRA3, GABRA5, GABRB2, GABRB1, GABRB3, GABRD, GABRE, GABRG2, GABRG1, GABRG3, GABRP, GABRR3, GABRR1, GABRR2, GABRQ)
Acetylcholine -> CHRNA1 group
Serotonin -> HTR1F group (HTR1F, HTR1D, HTR1E, HTR1B, HTR1A, HTR2B, HTR2C, HTR2A, HTR4, HTR5A, HTR6, HTR7, 105492507 [HTR5])
Histamine -> HRH1/HRH2/HRH3
MLN -> MLNR
NMU/NMS -> NMUR1/NMUR2
NPFF/NPVF -> NPFFR1/NPFFR2
PRLH -> PRLHR
PMCH -> MCHR1/MCHR2
GNRH2/GNRH1 -> GNRHR/GNRHR2
TRH -> TRHR
GIP -> GIPR
GCG -> GCGR
GCG -> GLP1R/GLP2R
ATP/UTP/ADP -> P2RX2 group (P2RX2, P2RX3, P2RX4, P2RX5, P2RX7, P2RX6)
L-Glutamate -> GRIA1 group (GRIA1, GRIA2, GRIA3, GRIA4, GRIK1, GRIK2, GRIK3, GRIK4, GRIK5, GRID1, GRID2, GRIN1, GRIN2A, GRIN2B, GRIN2C, GRIN2D, GRIN3A, GRIN3B)
L-Aspartate -> GRIA1 group
L-Cysteate -> GRIA1 group
L-Homocysteic acid -> GRIA1 group
APELA -> APLNR
AGT -> AGTR1/AGTR2
APLN -> APLNR
NPY/PPY -> NPY1R group (NPY1R, NPY2R, NPY5R, GPR83, 105486689 [NPY4R], 105467099 [NPY6R])
NPB -> NPBWR1/NPBWR2
NPS -> NPSR1
FSHB/CGA -> FSHR
LHB/CGA -> LHCGR
TSHB/CGA -> TSHR
GPHA2/GPHB5 -> TSHR
Melatonin -> MTNR1A/MTNR1B/GPR50
1-Acyl-sn-glycerol 3-phosphate -> LPAR4 group (LPAR4, LPAR1, LPAR2, LPAR3, 105475951 [LPAR1])
GHRH -> GHRHR
PTH/PTH2 -> PTH1R/PTH2R
ADCYAP1 -> ADCYAP1R1
Glycine -> GLRA1 group (GLRA1, GLRA2, GLRA3, GLRB)
beta-Alanine -> GLRA1 group
Taurine -> GLRA1 group
N-Arachidonyldopamine -> TRPV1
NMB/GRP -> NMBR/GRPR/BRS3
KNG1 -> BDKRB2
C3 -> C3AR1
Bombesin -> NMBR/GRPR/BRS3
NTS -> NTSR1/NTSR2
POMC/PENK/PDYN -> OPRD1 group (OPRD1, OPRK1, OPRM1, OPRL1)
Morphine -> OPRD1 group
Endomorphin-1/Endomorphin-2 -> OPRD1 group
Prostaglandin D2 -> PTGDR
Prostaglandin E2 -> PTGER1 group (PTGER1, PTGER2, PTGER3, PTGER4)
Sphingosine 1-phosphate/Sphinganine 1-phosphate -> S1PR1 group (S1PR1, S1PR3, S1PR2, S1PR4, S1PR5)
Leukotriene B4 -> LTB4R
SCT -> SCTR
VIP -> VIPR1
N-Oleoyldopamine -> TRPV1
Anandamide -> TRPV1
Porphyrin -> TSPO/TSPO2
Palmitoylethanolamide -> TRPV1
C5 -> C5AR1
CCK -> CCKAR/CCKBR
Lipoxin A4 -> FPR1/FPR3/FPR2
OXT -> OXTR
SST -> SSTR1 group (SSTR1, SSTR2, SSTR3, SSTR4, SSTR5)
HCRT -> HCRTR1/HCRTR2
Prostaglandin F2alpha -> PTGFR
Prostaglandin I2 -> PTGIR
Thromboxane A2 -> TBXA2R
AGT -> MAS1
RLN3 group (RLN3, INSL3, INSL5, 105491841 [RLN1_2]) -> RXFP1 group (RXFP1, RXFP2, RXFP3, RXFP4)
L-Glutamate/L-Aspartate/L-Cysteate -> GRM1 group (GRM1, GRM2, GRM3, GRM4, GRM5, GRM6, GRM7, GRM8)
GH1 group (GH1, 105468986 [GH], 105469367 [GH], 105483028 [GH], 105483030 [GH]) -> GHR
Cortisol -> NR3C1
Triiodothyronine/Thyroxine -> THRA/THRB
EDN1/EDN3 -> EDNRA
GAL -> GALR1/GALR2/GALR3
SPX -> GALR1/GALR2/GALR3
TAC1/TAC4 -> TACR1
TAC1 -> TACR2
TAC3 -> TACR3
Adenosine -> ADORA1/ADORA2A/ADORA2B
ATP/UTP/ADP -> P2RY2 group (P2RY2, P2RY1, P2RY4, P2RY6, LPAR6, LPAR4, GPR35, P2RY14, P2RY8, P2RY11, P2RY13)
Leukotriene C4/Leukotriene D4/Leukotriene E4 -> CYSLTR1/CYSLTR2
4-Aminobutanoate -> GABBR2/GABBR1/GPR156
LEP -> LEPR
PRL -> PRLR
Progesterone -> PGRMC1/PGRMC2
Progesterone -> PAQR9
Progesterone -> PGRMC1/PGRMC2

Genes
105471231: trypsin-2-like [K01312; EC 3.4.21.4]
105471234: putative trypsin-6 [K01312; EC 3.4.21.4]
105471238: putative trypsin-6 [K01312; EC 3.4.21.4]
105471239: trypsin-1-like [K01312; EC 3.4.21.4]
105471241: putative trypsin-6 isoform X2 [K01312; EC 3.4.21.4]
PRSS2 (105471244): trypsin-2 isoform X2 [K01312; EC 3.4.21.4]
105471423: putative trypsin-6 [K01312; EC 3.4.21.4]
112424852: trypsin-2-like [K01312; EC 3.4.21.4]
F2 (105471671): prothrombin [K01313; EC 3.4.21.5]
PLG (105487509): plasminogen [K01315; EC 3.4.21.7]
CTSG (105477883): cathepsin G [K01319; EC 3.4.21.20]
GZMA (105499385): granzyme A precursor [K01352; EC 3.4.21.78]
KNG1 (105470991): kininogen-1 [K03898]
F2R (105475117): proteinase-activated receptor 1 [K03914]
BDKRB2 (105467453): bradykinin receptor B2 [K03916]
C3 (105487051): complement C3 [K03990]
C5 (105487149): complement C5 isoform X1 [K03994]
C3AR1 (105499866): C3a anaphylatoxin chemotactic receptor [K04009]
C5AR1 (105478605): C5a anaphylatoxin chemotactic receptor 1 [K04010]
CHRM1 (105469478): muscarinic acetylcholine receptor M1 [K04129]
CHRM2 (105471325): muscarinic acetylcholine receptor M2 [K04130]
CHRM3 (105474633): muscarinic acetylcholine receptor M3 [K04131]
CHRM4 (105471660): muscarinic acetylcholine receptor M4 [K04132]
CHRM5 (105463652): muscarinic acetylcholine receptor M5 [K04133]
ADRA1A (105482022): alpha-1A adrenergic receptor isoform X1 [K04135]
ADRA1B (105482341): alpha-1B adrenergic receptor isoform X2 [K04136]
ADRA1D (105481571): alpha-1D adrenergic receptor [K04137]
ADRA2A (105466699): adrenergic receptor alpha-2A [K04138]
ADRA2B (105490025): adrenergic receptor alpha-2B [K04139]
ADRA2C (105483877): adrenergic receptor alpha-2C [K04140]
ADRB1 (105467024): beta-1 adrenergic receptor [K04141]
ADRB2 (105466896): beta-2 adrenergic receptor isoform X2 [K04142]
ADRB3 (105476576): LOW QUALITY PROTEIN: beta-3 adrenergic receptor [K04143]
DRD1 (105480914): D(1A) dopamine receptor [K04144]
DRD2 (105493586): D(2) dopamine receptor isoform X1 [K04145]
DRD3 (105470374): dopamine receptor D3 [K04146]
DRD4 (105494142): dopamine receptor D4 [K04147]
HRH1 (105477705): histamine receptor H1 [K04149]
HRH2 (105480920): histamine receptor H2 [K04150]
HRH3 (105470539): histamine receptor H3 [K04151]
HTR1F (105477400): 5-hydroxytryptamine receptor 1 [K04153]
HTR1D (105494415): 5-hydroxytryptamine receptor 1 [K04153]
HTR1E (105496151): 5-hydroxytryptamine receptor 1 [K04153]
HTR1B (105496821): 5-hydroxytryptamine receptor 1 [K04153]
HTR1A (105499468): 5-hydroxytryptamine receptor 1 [K04153]
HTR2B (105473942): 5-hydroxytryptamine receptor 2 [K04157]
HTR2C (105490492): 5-hydroxytryptamine receptor 2 [K04157]
HTR2A (105490677): 5-hydroxytryptamine receptor 2 [K04157]
HTR4 (105466897): 5-hydroxytryptamine receptor 4 [K04160]
HTR5A (105474947): 5-hydroxytryptamine receptor 5 [K04161]
105492507: 5-hydroxytryptamine receptor 5 [K04161]
HTR6 (105483106): 5-hydroxytryptamine receptor 6 [K04162]
HTR7 (105480504): 5-hydroxytryptamine receptor 7 [K04163]
AGTR1 (105470040): type-1 angiotensin II receptor [K04166]
AGTR2 (105468368): angiotensin II receptor type 2 [K04167]
NMBR (105465741): neuromedin B receptor [K04168]
GRPR (105478162): gastrin-releasing peptide receptor [K04169]
BRS3 (105481374): bombesin receptor subtype-3 [K04170]
FPR1 (105497094): fMet-Leu-Phe receptor [K04172]
FPR3 (105497091): formyl peptide receptor-like [K04173]
FPR2 (105497095): formyl peptide receptor-like [K04173]
APLNR (105496047): apelin receptor [K04174]
CCKAR (105487815): cholecystokinin A receptor [K04194]
CCKBR (105488679): cholecystokinin B receptor [K04195]
EDNRA (105463442): endothelin receptor type A [K04197]
MC2R (105478947): melanocortin 2 receptor [K04200]
MC3R (105470633): melanocortin 3 receptor [K04201]
MC4R (105477032): melanocortin 4 receptor [K04202]
NPY1R (105488655): neuropeptide Y receptor type 1 [K04204]
NPY2R (105488601): neuropeptide Y receptor type 2 [K04205]
105486689: neuropeptide Y receptor type 4 [K04206]
NPY5R (105488654): neuropeptide Y receptor type 5 [K04207]
105467099: neuropeptide Y receptor type 6 [K04208]
GPR83 (105484337): G protein-coupled receptor 83 [K04210]
NTSR1 (105470521): neurotensin receptor 1 [K04211]
NTSR2 (105486476): neurotensin receptor 2 [K04212]
OPRD1 (105494575): delta-type opioid receptor [K04213]
OPRK1 (105463392): kappa-type opioid receptor [K04214]
OPRM1 (105478704): mu-type opioid receptor [K04215]
OPRL1 (105470461): nociceptin receptor [K04216]
SSTR1 (105478011): somatostatin receptor 1 [K04217]
SSTR2 (105469094): somatostatin receptor 2 [K04218]
SSTR3 (105464494): somatostatin receptor 3 [K04219]
SSTR4 (105486770): somatostatin receptor 4 [K04220]
SSTR5 (105485873): somatostatin receptor 5 [K04221]
TACR1 (105465321): tachykinin receptor 1 [K04222]
TACR2 (105466096): tachykinin receptor 2 [K04223]
TACR3 (105486322): tachykinin receptor 3 [K04224]
AVPR1A (105474030): arginine vasopressin receptor 1A [K04226]
AVPR1B (105484838): arginine vasopressin receptor 1B [K04227]
AVPR2 (105467316): arginine vasopressin receptor 2 [K04228]
OXTR (105477645): oxytocin receptor [K04229]
GALR1 (105489293): galanin receptor 1 [K04230]
GALR2 (105469190): galanin receptor 2 [K04231]
GALR3 (105464469): galanin receptor 3 [K04232]
F2RL1 (105475116): coagulation factor II (thrombin) receptor-like 1 [K04234]
F2RL2 (105475118): coagulation factor II (thrombin) receptor-like 2 [K04235]
F2RL3 (105492149): proteinase-activated receptor 4 [K04236]
HCRTR1 (105494613): hypocretin (orexin) receptor 1 [K04238]
HCRTR2 (105479550): hypocretin (orexin) receptor 2 [K04239]
NPFFR1 (105466076): neuropeptide FF receptor 1 [K04240]
UTS2R (105469343): urotensin 2 receptor [K04241]
FSHR (105465008): follicle stimulating hormone receptor [K04247]
LHCGR (105465004): lutropin-choriogonadotropic hormone receptor [K04248]
TSHR (105467648): thyrotropin receptor [K04249]
PTGER1 (105497247): prostaglandin E receptor 1 [K04258]
PTGER2 (105481819): prostaglandin E receptor 2 [K04259]
PTGER3 (105498370): prostaglandin E receptor 3 [K04260]
PTGER4 (105487435): prostaglandin E receptor 4 [K04261]
PTGFR (105482694): prostaglandin F receptor [K04262]
PTGIR (105478586): prostacyclin receptor [K04263]
TBXA2R (105485476): thromboxane A2 receptor [K04264]
ADORA1 (105484761): adenosine receptor A1 [K04265]
ADORA2A (105498492): adenosine receptor A2a isoform X1 [K04266]
ADORA2B (105491088): adenosine receptor A2b [K04267]
P2RY2 (105468713): P2Y purinoceptor 2 [K04269]
P2RY1 (105499019): P2Y purinoceptor 1 [K04270]
P2RY4 (105476669): P2Y purinoceptor 4 [K04271]
P2RY6 (105468715): P2Y purinoceptor 6 [K04272]
LPAR6 (105490693): lysophosphatidic acid receptor 6 [K04273]
LPAR4 (105464349): lysophosphatidic acid receptor 4 [K04275]
GPR35 (105473784): C-X-C chemokine receptor type 8 [K04276]
CNR1 (105496325): cannabinoid receptor 1 [K04277]
CNR2 (105494438): cannabinoid receptor 2 [K04278]
PTAFR (105494558): platelet-activating factor receptor [K04279]
GNRHR (105463605): gonadotropin-releasing hormone receptor [K04280]
GNRHR2 (105479042): gonadotropin-releasing hormone receptor [K04280]
TRHR (105475977): thyrotropin-releasing hormone receptor [K04282]
GHSR (105465651): growth hormone secretagogue receptor [K04284]
MTNR1A (105466549): melatonin receptor type 1A [K04285]
MTNR1B (105484359): melatonin receptor type 1B [K04286]
GPR50 (105495890): G protein-coupled receptor 50 [K04287]
S1PR1 (105485479): sphingosine 1-phosphate receptor 1 [K04288]
105475951: lysophosphatidic acid receptor 1 [K04289]
LPAR1 (105481062): lysophosphatidic acid receptor 1 [K04289]
S1PR3 (105498805): sphingosine 1-phosphate receptor 3 [K04290]
LPAR2 (105492735): lysophosphatidic acid receptor 2 [K04291]
S1PR2 (105476896): sphingosine 1-phosphate receptor 2 [K04292]
S1PR4 (105485644): sphingosine 1-phosphate receptor 4 [K04293]
LPAR3 (105482759): lysophosphatidic acid receptor 3 isoform X1 [K04294]
S1PR5 (105475568): sphingosine 1-phosphate receptor 5 [K04295]
LTB4R (105477868): leukotriene B4 receptor 1 [K04296]
P2RY14 (105463699): P2Y purinoceptor 14 [K04299]
MAS1 (105492016): proto-oncogene Mas [K04303]
RXFP1 (105488636): relaxin family peptide receptor 1 [K04306]
RXFP2 (105485986): relaxin family peptide receptor 2 [K04307]
PRLHR (105467632): prolactin releasing hormone receptor [K04314]
MCHR1 (105464399): melanin-concentrating hormone receptor 1 [K04320]
CYSLTR1 (105464319): cysteinyl leukotriene receptor 1 [K04322]
CYSLTR2 (105490697): cysteinyl leukotriene receptor 2 [K04323]
PTGDR (105481820): prostaglandin D2 receptor [K04332]
CALCR (105475513): calcitonin receptor [K04576]
CALCRL (105468251): calcitonin receptor-like [K04577]
CRHR1 (105468357): corticotropin releasing hormone receptor 1 [K04578]
CRHR2 (105475813): corticotropin releasing hormone receptor 2 [K04579]
GIPR (105478674): gastric inhibitory polypeptide receptor [K04580]
GLP1R (105474558): glucagon-like peptide 1 receptor [K04581]
GLP2R (105473577): glucagon-like peptide 2 receptor [K04582]
GCGR (105469309): glucagon receptor [K04583]
GHRHR (105475818): growth hormone releasing hormone receptor [K04584]
PTH1R (105480375): parathyroid hormone/parathyroid hormone-related peptide receptor isoform X1 [K04585]
PTH2R (105467988): parathyroid hormone receptor 2 [K04586]
ADCYAP1R1 (105475819): pituitary adenylate cyclase-activating polypeptide type I receptor [K04587]
SCTR (105492638): secretin receptor [K04588]
VIPR1 (105480270): vasoactive intestinal peptide receptor 1 [K04589]
GRM1 (105488979): metabotropic glutamate receptor 1 [K04603]
GRM5 (105468894): metabotropic glutamate receptor 5 [K04604]
GRM2 (105480509): metabotropic glutamate receptor 2 [K04605]
GRM3 (105475430): metabotropic glutamate receptor 3 [K04606]
GRM4 (105474476): metabotropic glutamate receptor 4 [K04607]
GRM6 (105484014): metabotropic glutamate receptor 6 [K04608]
GRM7 (105477634): metabotropic glutamate receptor 7 [K04609]
GRM8 (105474850): metabotropic glutamate receptor 8 [K04610]
GABBR2 (105477203): gamma-aminobutyric acid type B receptor [K04615]
GABBR1 (105491577): gamma-aminobutyric acid type B receptor [K04615]
GPR156 (105470326): gamma-aminobutyric acid type B receptor-like [K04617]
CHRNA1 (105483205): nicotinic acetylcholine receptor alpha-1 [K04803]
CHRNA2 (105482018): nicotinic acetylcholine receptor alpha-2 [K04804]
CHRNA3 (105493135): nicotinic acetylcholine receptor alpha-3 [K04805]
CHRNA4 (105470495): nicotinic acetylcholine receptor alpha-4 [K04806]
CHRNA5 (105493134): nicotinic acetylcholine receptor alpha-5 [K04807]
CHRNA6 (105476516): nicotinic acetylcholine receptor alpha-6 [K04808]
CHRNA7 (105497533): nicotinic acetylcholine receptor alpha-7 [K04809]
CHRNA9 (105487723): nicotinic acetylcholine receptor alpha-9 [K04810]
CHRNA10 (105468682): nicotinic acetylcholine receptor alpha-10 [K04811]
CHRNB1 (105474431): nicotinic acetylcholine receptor beta-1 [K04812]
CHRNB2 (105497975): nicotinic acetylcholine receptor beta-2 [K04813]
CHRNB3 (105476621): nicotinic acetylcholine receptor beta-3 [K04814]
CHRNB4 (105493133): nicotinic acetylcholine receptor beta-4 [K04815]
CHRND (105473913): nicotinic acetylcholine receptor delta [K04816]
CHRNE (105472363): nicotinic acetylcholine receptor epsilon [K04817]
CHRNG (105473912): nicotinic acetylcholine receptor gamma [K04818]
NMUR1 (105473931): neuromedin U receptor 1 [K05052]
NMUR2 (105466831): neuromedin U receptor 2 [K05053]
MCHR2 (105499061): melanin-concentrating hormone receptor 2 [K05054]
LEPR (105498455): leptin receptor [K05062]
GHR (105487459): growth hormone receptor isoform X1 [K05080]
PRLR (105473061): prolactin receptor [K05081]
GABRA1 (105480799): gamma-aminobutyric acid receptor subunit alpha [K05175]
GABRA6 (105480801): gamma-aminobutyric acid receptor subunit alpha [K05175]
GABRA4 (105487678): gamma-aminobutyric acid receptor subunit alpha [K05175]
GABRA2 (105487682): gamma-aminobutyric acid receptor subunit alpha [K05175]
GABRA3 (105495877): gamma-aminobutyric acid receptor subunit alpha [K05175]
GABRA5 (105497448): gamma-aminobutyric acid receptor subunit alpha [K05175]
GABRB2 (105480797): gamma-aminobutyric acid receptor subunit beta [K05181]
GABRB1 (105487679): gamma-aminobutyric acid receptor subunit beta [K05181]
GABRB3 (105497451): gamma-aminobutyric acid receptor subunit beta [K05181]
GABRD (105496713): gamma-aminobutyric acid receptor subunit delta [K05184]
GABRE (105495880): gamma-aminobutyric acid receptor subunit epsilon [K05185]
GABRG2 (105480803): gamma-aminobutyric acid receptor subunit gamma [K05186]
GABRG1 (105487684): gamma-aminobutyric acid receptor subunit gamma [K05186]
GABRG3 (105497446): gamma-aminobutyric acid receptor subunit gamma [K05186]
GABRP (105480857): gamma-aminobutyric acid receptor subunit pi [K05189]
GABRR3 (105477435): gamma-aminobutyric acid receptor subunit rho [K05190]
GABRR1 (105496386): gamma-aminobutyric acid receptor subunit rho [K05190]
GABRR2 (105496409): gamma-aminobutyric acid receptor subunit rho [K05190]
GABRQ (105495876): gamma-aminobutyric acid receptor subunit theta [K05192]
GLRA1 (105466838): glycine receptor alpha-1 [K05193]
GLRA2 (105478147): glycine receptor alpha-2 [K05194]
GLRA3 (105466647): glycine receptor alpha-3 [K05195]
GLRB (105488622): glycine receptor beta [K05196]
GRIA1 (105482410): glutamate receptor 1 [K05197]
GRIA2 (105488623): glutamate receptor 2 [K05198]
GRIA3 (105468430): glutamate receptor 3 [K05199]
GRIA4 (105493681): glutamate receptor 4 [K05200]
GRIK1 (105472767): glutamate receptor, ionotropic kainate 1 [K05201]
GRIK2 (105478796): glutamate receptor, ionotropic kainate 2 [K05202]
GRIK3 (105494730): glutamate receptor, ionotropic kainate 3 [K05203]
GRIK4 (105476347): glutamate receptor, ionotropic kainate 4 [K05204]
GRIK5 (105495618): glutamate receptor, ionotropic kainate 5 [K05205]
GRID1 (105495984): glutamate receptor delta-1 subunit [K05206]
GRID2 (105479619): glutamate receptor delta-2 subunit [K05207]
GRIN1 (105471967): glutamate receptor ionotropic, NMDA 1 isoform X1 [K05208]
GRIN2A (105467787): glutamate receptor ionotropic, NMDA 2A isoform X1 [K05209]
GRIN2B (105481967): glutamate receptor ionotropic, NMDA 2B isoform X1 [K05210]
GRIN2C (105469137): glutamate receptor ionotropic, NMDA 2C isoform X2 [K05211]
GRIN2D (105478638): glutamate receptor ionotropic, NMDA 2D [K05212]
GRIN3A (105480993): glutamate receptor ionotropic, NMDA 3A isoform X1 [K05213]
GRIN3B (105487302): glutamate receptor ionotropic, NMDA 3B [K05214]
P2RX2 (105490570): P2X purinoceptor 2 [K05216]
P2RX3 (105496052): P2X purinoceptor 3 [K05217]
P2RX4 (105494591): P2X purinoceptor 4 [K05218]
P2RX5 (105472001): P2X purinoceptor 5 [K05219]
P2RX7 (105494577): P2X purinoceptor 7 [K05220]
P2RX6 (105480677): P2X purinoceptor 6 [K05221]
TRPV1 (105474354): transient receptor potential cation channel subfamily V member 1 [K05222]
NMB (105464714): neuromedin B [K05223]
GRP (105477049): gastrin-releasing peptide [K05224]
APLN (105468457): apelin [K05225]
CCK (105480266): cholecystokinin [K05226]
EDN3 (105470568): endothelin-3 [K05227]
POMC (105479804): proopiomelanocortin [K05228]
PMCH (105493822): pro-melanin-concentrating hormone [K05229]
NPY (105475705): pro-neuropeptide Y [K05232]
PPY (105469399): pancreatic polypeptide [K05234]
NTS (105473261): neurotensin [K05235]
SST (105470887): somatostatin [K05237]
TAC1 (105475561): tachykinin 1 [K05239]
TAC3 (105474121): tachykinin 3 [K05240]
TAC4 (105488027): tachykinin 4 [K05241]
AVP (105481605): arginine vasopressin [K05242]
OXT (105481606): oxytocin-neurophysin 1 [K05243]
GAL (105469710): galanin [K05244]
HCRT (105472126): hypocretin (orexin) neuropeptide [K05246]
NPFF (105474262): neuropeptide FF-amide peptide [K05247]
UTS2 (105479316): urotensin 2 [K05248]
NMU (105463540): neuromedin U [K05249]
FSHB (105471480): follitropin subunit beta [K05250]
TSHB (105479142): thyrotropin subunit beta [K05251]
GNRH2 (105481609): gonadotropin-releasing hormone [K05252]
GNRH1 (105482042): gonadotropin-releasing hormone [K05252]
TRH (105477764): thyrotropin-releasing hormone [K05253]
GHRL (105477694): ghrelin [K05254]
CRH (105482189): corticoliberin [K05256]
UCN2 (105480410): urocortin 2/3 [K05257]
UCN3 (105494383): urocortin 2/3 [K05257]
GIP (105472336): gastric inhibitory polypeptide [K05258]
GCG (105483344): glucagon [K05259]
GHRH (105496306): growth hormone-releasing hormone [K05260]
PTH (105486912): parathyroid hormone [K05261]
ADCYAP1 (105464607): pituitary adenylate cyclase-activating polypeptide [K05262]
SCT (105494143): secretin [K05263]
VIP (105489045): vasoactive intestinal peptide [K05264]
MLN (105496813): motilin [K05265]
MLNR (105490710): motilin receptor [K05266]
NPB (105469315): preproneuropeptide B [K05267]
NPBWR1 (112422929): neuropeptides B/W receptor 1 [K05268]
PRLH (112425229): prolactin-releasing peptide [K05269]
LEP (105474689): leptin [K05424]
105468986: somatotropin isoform X1 [K05438]
GH1 (105468988): somatotropin isoform X1 [K05438]
105469367: somatotropin-like [K05438]
105483028: somatotropin-like isoform X1 [K05438]
105483030: LOW QUALITY PROTEIN: somatotropin-like [K05438]
PRL (105482522): prolactin isoform X1 [K05439]
THRA (105472421): thyroid hormone receptor alpha [K05547]
TSPO (105464324): translocator protein [K05770]
TSPO2 (105489650): translocator protein 2 [K05770, K28974]
NR3C1 (105466957): glucocorticoid receptor [K05771]
DRD5 (105465858): dopamine receptor D5 [K05840]
IAPP (112424635): islet amyloid polypeptide [K08039]
THRB (105488927): thyroid hormone receptor beta [K08362]
KISS1R (105486394): KISS1 receptor [K08374]
NPFFR2 (105477318): neuropeptide FF receptor 2 [K08375]
NPSR1 (105475841): neuropeptide S receptor [K08376]
NPBWR2 (105470459): neuropeptides B/W receptor 2 [K08377]
P2RY8 (105478056): P2Y purinoceptor 8 [K08386]
P2RY11 (105477779): P2Y purinoceptor 11 [K08387]
P2RY13 (105463696): P2Y purinoceptor 13 [K08388]
RXFP3 (105473044): relaxin family peptide receptor 3 [K08397]
RXFP4 (105498027): relaxin family peptide receptor 4 [K08398]
LHB (105497225): lutropin subunit beta [K08521]
CGA (105496166): glycoprotein hormones alpha chain [K08522]
AGT (105499156): angiotensinogen [K09821]
CALCB (105486930): calcitonin [K12332]
105486932: calcitonin [K12332]
ADM (105488770): adrenomedullin [K12333]
PDYN (105481630): proenkephalin-B [K15840]
EDN1 (105482433): endothelin-1 [K16366]
PGRMC1 (105468387): membrane-associated progesterone receptor component 1 [K17278]
PGRMC2 (105486093): membrane-associated progesterone receptor component 2 [K17278]
PENK (105482267): proenkephalin-A isoform X1 [K18832]
105491841: prorelaxin-like [K21998]
INSL3 (105486725): insulin-like 3 [K21999]
RLN3 (105498487): relaxin 3 [K22000]
INSL5 (105498449): insulin-like 5 [K22001]
KISS1 (105484788): metastasis-suppressor KiSS-1 [K23140]
UCN (105479755): urocortin [K23142]
PTH2 (112429392): tuberoinfundibular peptide of 39 residues [K23143]
SLURP2 (112422915): secreted Ly-6/uPAR-related protein 2 [K23682]
UTS2B (105470851): urotensin-2B [K24267]
APELA (105466731): apelin receptor early endogenous ligand [K25355]
LYPD6 (105492687): Ly-6/uPAR domain-containing protein 6 [K25367]
LYPD6B (105492691): Ly-6/uPAR domain-containing protein 6B [K25368]
LYNX1 (105488425): Ly-6/neurotoxin-like protein 1 [K25369]
GPHA2 (105469540): glycoprotein hormone alpha-2 [K25483]
GPHB5 (105473679): glycoprotein hormone beta-5 [K25484]
NMS (105490098): neuromedin S [K25690]
NPS (105470541): neuropeptide S [K25691]
NPVF (105475713): pro-FMRFamide-related neuropeptide VF [K25692]
SPX (105492100): spexin [K25694]
PAQR9 (105470004): membrane progestin receptor epsilon [K26170]
OGFR (105470520): opioid growth factor receptor [K27951]
OGFRL1 (105479473): opioid growth factor receptor [K27951]

Name of this pathway: Neuroactive ligand-receptor interaction - Macaca nemestrina (pig-tailed macaque)
KEGG pathway mni04080
Class: Environmental Information Processing > Signaling molecules and interaction
